AMP biosynthesis via salvage pathway in Xanthomarina gelatinilytica

Class: Purine metabolism. Proteins placed by automatic annotation (unreviewed entries).

Sub-pathway: AMP from ADP
Step 1 of 1: adenylate kinase (EC 2.7.4.3). Genes: adk (D778_00742, M7MYA0)
  AMP + ATP = 2 ADP [RHEA:12973]
